formaldehyde oxidation II (glutathione-dependent) in Heterosigma akashiwo
Subsystem of 16bestgem Heterosigma akashiwo, a genome-scale metabolic model of Heterosigma akashiwo. It holds 3 reactions and 4 genes.

reaction | equation | compartment | EC | gene rule | PMID
RXN-2961: S-(hydroxymethyl)glutathione synthase | formaldehyde + glutathione => S-(hydroxymethyl)glutathione | cytosol | - | - | -
RXN-2962: S-(hydroxymethyl)glutathione dehydrogenase | S-(hydroxymethyl)glutathione + NAD(P)+ => S-formylglutathione + NAD(P)H + H+ | cytosol | - | (H_akashiwo_Contig16_24_1) or (H_akashiwo_Contig1781_5_4) or (H_akashiwo_Contig1345_4_1) | -
S-FORMYLGLUTATHIONE-HYDROLASE-RXN: S-Formylglutathione hydrolase | S-formylglutathione + H2O => H+ + formate + glutathione | cytosol | - | (H_akashiwo_Contig1781_5_4) or (H_akashiwo_Contig1502_1_1) | -